Organism: Tessaracoccus defluvii. Proteins placed by automatic annotation (unreviewed entries).

Sub-pathway: FAD from FMN
Step 1 of 1: FAD synthase (EC 2.7.7.2); riboflavin kinase (EC 2.7.1.26). Genes: H9L22_03660 (A0A7H0H7L4)
  FMN + ATP + H(+) = FAD + diphosphate [RHEA:17237]
  riboflavin + ATP = FMN + ADP + H(+) [RHEA:14357]

Pathway: FAD biosynthesis (cofactor biosynthesis) in Tessaracoccus defluvii.
